One subsystem of EMBL GEMs Defluviimonas alba cai42, a genome-scale metabolic model of Defluviimonas alba cai42: 6 reactions and 9 genes.
The model file names no subsystems; reactions are grouped by the subsystem or pathway that their identifiers have in BiGG, VMH, KEGG or MetaCyc, so a group may be only a fragment of its pathway.

1. Alanine racemase, EC 5.1.1.1
   L-Alanine ⇌ D-Alanine  (cytosol)
   Genes: WP_066813147.1

2. D-Amino acid dehydrogenase, EC 1.4.99.1
   D-Alanine + FAD + H2O → FADH2 + Ammonium + Pyruvate  (cytosol)
   Genes: WP_066811507.1 or WP_066815964.1

3. L-asparaginase, EC 3.5.1.38
   L-Asparagine + H2O → L-Aspartate + Ammonium  (periplasm)
   Genes: WP_066813265.1

4. L-asparaginase, EC 3.5.1.38
   L-Asparagine + H2O → L-Aspartate + Ammonium  (cytosol)
   Genes: WP_066813265.1

5. Asparagine synthetase, EC 6.3.1.1
   L-Aspartate + ATP + Ammonium → AMP + L-Asparagine + H+ + Diphosphate  (cytosol)
   Genes: WP_066813265.1

6. Aspartate transaminase, EC 2.6.1.1
   2-Oxoglutarate + L-Aspartate ⇌ L-Glutamate + Oxaloacetate  (cytosol)
   Genes: WP_066811607.1 or WP_066811834.1 or WP_066812594.1 or WP_066812713.1 or WP_066815486.1

Subsystem: Alanine and Aspartate Metabolism